Vitamins and Cofactor Biosynthesis in Persephonella marina EX H1
Subsystem of EMBL GEMs Persephonella marina EX H1, a genome-scale metabolic model of Persephonella marina EX H1. It holds 7 reactions and 7 genes.
The model file names no subsystems; reactions are grouped by the subsystem or pathway that their identifiers have in BiGG, VMH, KEGG or MetaCyc, so a group may be only a fragment of its pathway.

1. Futalosine synthase (FUTS)
   Chorismate + H+ + IMP + Phosphoenolpyruvate -> CO2 + 2 Phosphate + Pyruvate + Futalosine  (cytosol)
   Genes: WP_012675541.1

2. Futalosine hydrolase (FUTH), EC 3.2.2.26
   H2O + Futalosine -> Hypoxanthine + De-hypoxanthine futalosine  (cytosol)

3. Dehypoxanthinylfutalosine cyclase (DHXFUTC)
   2 S-Adenosyl-L-methionine + 2 Flavodoxin reduced + De-hypoxanthine futalosine -> 2 5'-Deoxyadenosine + 2 Flavodoxin semi oxidized + 2 L-Methionine + Cyclic de-hypoxanthine futalosine  (cytosol)
   Genes: WP_012676431.1 or WP_012676494.1

4. 1,4-dihydroxy-6-naphthoate synthase (DHNAS)
   Cyclic de-hypoxanthine futalosine -> 1,4-Dihydroxy-2-naphthoate + D-Glyceraldehyde  (cytosol)
   Genes: WP_041531038.1

5. Phosphopantothenate-cysteine ligase (PPNCL), EC 6.3.2.5
   D-4'-Phosphopantothenate + CTP + L-Cysteine -> N-((R)-4-Phosphopantothenoyl)-L-cysteine + CDP + H+ + Phosphate  (cytosol)
   Genes: WP_012675644.1

6. Oxygen Independent coproporphyrinogen-III oxidase (CPPPGOAN2)
   2 S-Adenosyl-L-methionine + Coproporphyrinogen III + 2 NADPH + 2 Ferredoxin (oxidized form 4:2) -> 2 CO2 + 2 5'-Deoxyadenosine + 2 H+ + 2 L-Methionine + 2 NADP+ + Protoporphyrinogen IX + 2 Ferredoxin (reduced form 4:2)  (cytosol)
   Genes: WP_012675421.1

7. 2C-methyl-D-erythritol 2,4 cyclodiphosphate dehydratase (MECDPDH4)
   2-C-methyl-D-erythritol 2,4-cyclodiphosphate + H+ + Ferredoxin (reduced form 4:2) -> 1-hydroxy-2-methyl-2-(E)-butenyl 4-diphosphate + H2O + Ferredoxin (oxidized form 4:2)  (cytosol)
   Genes: WP_012675905.1

Genes: WP_012675421.1, WP_041531038.1, WP_012676431.1, WP_012676494.1, WP_012675541.1, WP_012675905.1, WP_012675644.1